UMP biosynthesis via de novo pathway in Spartinivicinus marinus

Class: Pyrimidine metabolism. Proteins placed by automatic annotation (unreviewed entries).

Sub-pathway: (S)-dihydroorotate from bicarbonate
Step 1 of 3: carbamoyl-phosphate synthase (glutamine-hydrolyzing) (EC 6.3.5.5); glutaminase (EC 3.5.1.2). Genes: carA (H0A36_19715, A0A853ICG3)
  hydrogencarbonate + L-glutamine + 2 ATP + H2O = carbamoyl phosphate + L-glutamate + 2 ADP + phosphate + 2 H(+) [RHEA:18633]
  L-glutamine + H2O = L-glutamate + NH4(+) [RHEA:15889]
Step 1 of 3: carbamoyl-phosphate synthase (glutamine-hydrolyzing) (EC 6.3.5.5); carbamoyl-phosphate synthase (ammonia) (EC 6.3.4.16). Genes: carB (H0A36_19720, A0A853I680)
  hydrogencarbonate + L-glutamine + 2 ATP + H2O = carbamoyl phosphate + L-glutamate + 2 ADP + phosphate + 2 H(+) [RHEA:18633]
  hydrogencarbonate + NH4(+) + 2 ATP = carbamoyl phosphate + 2 ADP + phosphate + 2 H(+) [RHEA:18029]
Step 2 of 3: aspartate carbamoyltransferase (EC 2.1.3.2). Genes: pyrB (H0A36_19925, A0A853ICK6)
  carbamoyl phosphate + L-aspartate = N-carbamoyl-L-aspartate + phosphate + H(+) [RHEA:20013]
Step 3 of 3: dihydroorotase (EC 3.5.2.3). Genes: pyrC (H0A36_18700, A0A853IBV8)
  (S)-dihydroorotate + H2O = N-carbamoyl-L-aspartate + H(+) [RHEA:24296]

Sub-pathway: orotate from (S)-dihydroorotate (quinone route)
Step 1 of 1: dihydroorotate dehydrogenase (quinone) (EC 1.3.5.2). Genes: pyrD (H0A36_05400, A0A853I796)
  (S)-dihydroorotate + a quinone = orotate + a quinol [RHEA:30187]

Sub-pathway: UMP from orotate
Step 1 of 2: orotate phosphoribosyltransferase (EC 2.4.2.10). Genes: pyrE (H0A36_18165, A0A853ID05)
  orotidine 5'-phosphate + diphosphate = orotate + 5-phospho-alpha-D-ribose 1-diphosphate [RHEA:10380]
Step 2 of 2: orotidine-5'-phosphate decarboxylase (EC 4.1.1.23). Genes: pyrF (H0A36_02980, A0A853IC45)
  orotidine 5'-phosphate + H(+) = UMP + CO2 [RHEA:11596]
